A KEGG organism pathway
Organism: Candidatus Megaera endosymbiont of Mesostigma viride (Prokaryotes > Bacteria > Alphaproteobacteria > Megaera)
Projected from a reference pathway through KEGG orthologs, so not all of it need apply to this organism.

[Reaction sequence 1]
(1) Oxaloacetate + Acetyl-CoA <=> Citrate. Citrate + CoA <=> Acetyl-CoA + H2O + Oxaloacetate (R00351, EC 2.3.3.1). Catalysed by citrate synthase: LF888_04480.
(2) Citrate <=> Isocitrate. Citrate <=> cis-Aconitate + H2O (R01325, EC 4.2.1.3). Catalysed by aconitate hydratase: acnA (LF888_01565). Then: Isocitrate <=> cis-Aconitate + H2O (R01900, EC 4.2.1.3). Catalysed by aconitate hydratase: acnA. Alternatively: Citrate <=> Isocitrate (R01324, EC 4.2.1.3). Catalysed by aconitate hydratase: acnA.
(3) Isocitrate => 2-Oxoglutarate. Isocitrate + NADP+ <=> Oxalosuccinate + NADPH + H+ (R01899, EC 1.1.1.42). Catalysed by isocitrate dehydrogenase: LF888_01520. Then: Oxalosuccinate <=> 2-Oxoglutarate + CO2 (R00268, EC 1.1.1.42). Catalysed by isocitrate dehydrogenase: LF888_01520. Alternatively: Isocitrate + NADP+ <=> 2-Oxoglutarate + CO2 + NADPH + H+ (R00267, EC 1.1.1.42). Catalysed by isocitrate dehydrogenase: LF888_01520.

[Reaction sequence 2]
(1) Pyruvate + Thiamin diphosphate => 2-(alpha-Hydroxyethyl)thiamine diphosphate. Pyruvate + Thiamin diphosphate <=> 2-(alpha-Hydroxyethyl)thiamine diphosphate + CO2 (R00014, EC 1.2.4.1). Catalysed by pyruvate dehydrogenase E1 component subunit alpha: pdhA (LF888_01155); pyruvate dehydrogenase E1 component subunit beta: LF888_01160.
(2) 2-(alpha-Hydroxyethyl)thiamine diphosphate + Enzyme N6-(lipoyl)lysine <=> [Dihydrolipoyllysine-residue acetyltransferase] S-acetyldihydrolipoyllysine + Thiamin diphosphate (R03270, EC 1.2.4.1). Catalysed by pyruvate dehydrogenase E1 component subunit alpha: pdhA; pyruvate dehydrogenase E1 component subunit beta: LF888_01160.
(3) [Dihydrolipoyllysine-residue acetyltransferase] S-acetyldihydrolipoyllysine <=> Acetyl-CoA + Enzyme N6-(dihydrolipoyl)lysine. Acetyl-CoA + Enzyme N6-(dihydrolipoyl)lysine <=> CoA + [Dihydrolipoyllysine-residue acetyltransferase] S-acetyldihydrolipoyllysine (R02569, EC 2.3.1.12). Catalysed by pyruvate dehydrogenase E2 component (dihydrolipoyllysine-residue acetyltransferase): LF888_01165.
- Alternative to steps 1-3: Pyruvate => Acetyl-CoA. Pyruvate + CoA + NAD+ <=> Acetyl-CoA + CO2 + NADH + H+ (R00209, EC 1.2.1.104). Catalysed by pyruvate dehydrogenase E1 component subunit alpha: pdhA; pyruvate dehydrogenase E1 component subunit beta: LF888_01160; dihydrolipoyl dehydrogenase: lpdA (LF888_01170), lpdA (LF888_02520); pyruvate dehydrogenase E2 component (dihydrolipoyllysine-residue acetyltransferase): LF888_01165.
(4) Enzyme N6-(dihydrolipoyl)lysine <=> Enzyme N6-(lipoyl)lysine. Enzyme N6-(dihydrolipoyl)lysine + NAD+ <=> Enzyme N6-(lipoyl)lysine + NADH + H+ (R07618, EC 1.8.1.4). Catalysed by dihydrolipoyl dehydrogenase: lpdA.

[Reaction sequence 3]
(1) Acetyl-CoA + Oxaloacetate <=> Citrate. Reaction R00351 (LF888_04480), as in step 1 of reaction sequence 1.
(2) Citrate <=> Isocitrate. Reaction R01325 (acnA), as in step 2 of reaction sequence 1. Then: Reaction R01900 (acnA), as in step 2 of reaction sequence 1. Alternatively: Reaction R01324 (acnA), as in step 2 of reaction sequence 1.
(3) Isocitrate => 2-Oxoglutarate. Reaction R01899 (LF888_01520), as in step 3 of reaction sequence 1. Then: Reaction R00268 (LF888_01520), as in step 3 of reaction sequence 1. Alternatively: Reaction R00267 (LF888_01520), as in step 3 of reaction sequence 1.
(4) 2-Oxoglutarate + Enzyme N6-(lipoyl)lysine => [Dihydrolipoyllysine-residue succinyltransferase] S-succinyldihydrolipoyllysine. 2-Oxoglutarate + Thiamin diphosphate <=> 3-Carboxy-1-hydroxypropyl-ThPP + CO2 (R00621, EC 1.2.4.2). Catalysed by 2-oxoglutarate dehydrogenase E1 component: LF888_06315. Then: 3-Carboxy-1-hydroxypropyl-ThPP + Enzyme N6-(lipoyl)lysine <=> [Dihydrolipoyllysine-residue succinyltransferase] S-succinyldihydrolipoyllysine + Thiamin diphosphate (R03316, EC 1.2.4.2). Catalysed by 2-oxoglutarate dehydrogenase E1 component: LF888_06315. Alternatively: 2-Oxoglutarate + Enzyme N6-(lipoyl)lysine <=> [Dihydrolipoyllysine-residue succinyltransferase] S-succinyldihydrolipoyllysine + CO2 (R01700, EC 1.2.4.2). Catalysed by 2-oxoglutarate dehydrogenase E1 component: LF888_06315.
(5) [Dihydrolipoyllysine-residue succinyltransferase] S-succinyldihydrolipoyllysine <=> Succinyl-CoA + Enzyme N6-(dihydrolipoyl)lysine. Succinyl-CoA + Enzyme N6-(dihydrolipoyl)lysine <=> CoA + [Dihydrolipoyllysine-residue succinyltransferase] S-succinyldihydrolipoyllysine (R02570, EC 2.3.1.61). Catalysed by 2-oxoglutarate dehydrogenase E2 component (dihydrolipoamide succinyltransferase): odhB (LF888_06320).
(6) Enzyme N6-(dihydrolipoyl)lysine <=> Enzyme N6-(lipoyl)lysine. Reaction R07618 (lpdA), as in step 4 of reaction sequence 2.
(7) Succinyl-CoA <=> Succinate. ATP + Succinate + CoA <=> ADP + Orthophosphate + Succinyl-CoA (R00405, EC 6.2.1.5). Catalysed by succinyl-CoA synthetase alpha subunit: sucD (LF888_03425); succinyl-CoA synthetase beta subunit: sucC (LF888_03420).
(8) Succinate <=> Fumarate. Quinone + Succinate <=> Hydroquinone + Fumarate (R02164, EC 1.3.5.1). Catalysed by succinate dehydrogenase iron-sulfur subunit: LF888_00600; succinate dehydrogenase cytochrome b subunit: sdhC (LF888_01465); succinate dehydrogenase membrane anchor subunit: sdhD (LF888_01470).
(9) Fumarate <=> (S)-Malate. (S)-Malate <=> Fumarate + H2O (R01082, EC 4.2.1.2). Catalysed by fumarate hydratase, class II: fumC (LF888_01180).
(10) (S)-Malate <=> Oxaloacetate. (S)-Malate + NAD+ <=> Oxaloacetate + NADH + H+ (R00342, EC 1.1.1.37). Catalysed by malate dehydrogenase: mdh (LF888_04305).

[Compounds on the reference map, across all species]
Pyruvate; Acetyl-CoA; 2-Oxoglutarate; Oxaloacetate; Succinate; Thiamin diphosphate; Phosphoenolpyruvate; Succinyl-CoA; Fumarate; (S)-Malate; Citrate; Isocitrate; cis-Aconitate; 2-(alpha-Hydroxyethyl)thiamine diphosphate; Oxalosuccinate; 3-Carboxy-1-hydroxypropyl-ThPP; Enzyme N6-(lipoyl)lysine; Enzyme N6-(dihydrolipoyl)lysine; [Dihydrolipoyllysine-residue succinyltransferase] S-succinyldihydrolipoyllysine; [Dihydrolipoyllysine-residue acetyltransferase] S-acetyldihydrolipoyllysine

Name of this pathway: Citrate cycle (TCA cycle) - Candidatus Megaera endosymbiont of Mesostigma viride
KEGG pathway menm00020
Class: Metabolism > Carbohydrate metabolism

The citrate cycle (TCA cycle, Krebs cycle) is an important aerobic pathway for the final steps of the oxidation of carbohydrates and fatty acids. The cycle starts with acetyl-CoA, the activated form of acetate, derived from glycolysis and pyruvate oxidation for carbohydrates and from beta oxidation of fatty acids. The two-carbon acetyl group in acetyl-CoA is transferred to the four-carbon compound of oxaloacetate to form the six-carbon compound of citrate. In a series of reactions two carbons in citrate are oxidized to CO2 and the reaction pathway supplies NADH for use in the oxidative phosphorylation and other metabolic processes. The pathway also supplies important precursor metabolites including 2-oxoglutarate. At the end of the cycle the remaining four-carbon part is transformed back to oxaloacetate. According to the genome sequence data, many organisms seem to lack genes for the full cycle, but contain genes for specific segments.

[Modules complete in this genome]
- Citrate cycle, first carbon oxidation, oxaloacetate => 2-oxoglutarate (M00010)
- Pyruvate oxidation, pyruvate => acetyl-CoA (M00307)

[Related pathways]
- Glycolysis / Gluconeogenesis; Fatty acid biosynthesis; Fatty acid degradation; Oxidative phosphorylation; Arginine biosynthesis; Alanine, aspartate and glutamate metabolism; Valine, leucine and isoleucine degradation; Tyrosine metabolism; D-Amino acid metabolism; Glyoxylate and dicarboxylate metabolism
